# Solute transport > channels > MIP family > plasma membrane intrinsic protein (PIP)

Organism: Davidia involucrata
Source: MapMan bin assignment (PLAZA 5.0)

Genes assigned to this bin (13):
Dinv11773, Dinv14114, Dinv20963, Dinv20980, Dinv31326, Dinv32491, Dinv32743, Dinv34415, Dinv35753, Dinv35755, Dinv37630, Dinv38931, Dinv41933

Identifier: 24.3.1.2
Parent bin: Solute transport > channels > MIP family
